Pyruvate fermentation in Buttiauxella noackiae ATCC 51607

Class: Fermentation. Proteins placed by automatic annotation (unreviewed entries).

Sub-pathway: formate from pyruvate
Step 1 of 1: formate C-acetyltransferase (EC 2.3.1.54). Genes: M979_2788 (A0A1B7HL95), M979_0607 (A0A1B7HYV0)
  formate + acetyl-CoA = pyruvate + CoA [RHEA:11844]
